# O-Antigen nucleotide sugar biosynthesis - Nonomuraea gerenzanensis
KEGG pathway ngn00541
Organism: Nonomuraea gerenzanensis (Prokaryotes > Bacteria > Actinomycetota > Nonomuraea)
The steps and any description are KEGG's general ones. This genome's genes are matched to them by orthology.
Only part of this genome's gene assignments is listed here.
Class: Metabolism > Glycan biosynthesis and metabolism

dTDP-L-Rha biosynthesis, Glc-1P => dTDP-L-Rha (module M00793, complete in this genome):
(1) D-Glucose 1-phosphate => dTDP-glucose. dTTP + D-Glucose 1-phosphate <=> Diphosphate + dTDP-glucose (R02328, EC 2.7.7.24). Catalysed by glucose-1-phosphate thymidylyltransferase: LCN96_02530.
(2) dTDP-glucose => dTDP-4-oxo-6-deoxy-D-glucose. Reaction R06513.
(3) dTDP-4-oxo-6-deoxy-D-glucose <=> dTDP-4-dehydro-beta-L-rhamnose (R06514, EC 5.1.3.13). Catalysed by dTDP-4-dehydrorhamnose 3,5-epimerase: LCN96_02545.
(4) dTDP-4-dehydro-beta-L-rhamnose => dTDP-L-rhamnose. Reaction R02777.

ADP-LDmanHep biosynthesis, sedoheptulose-7P => ADP-LDmanHep (module M00064, partly present):
(1) Sedoheptulose 7-phosphate <=> D-glycero-beta-D-manno-Heptose 7-phosphate (R05645, EC 5.3.1.28). Catalysed by D-sedoheptulose 7-phosphate isomerase: LCN96_35375.
(2) D-glycero-beta-D-manno-Heptose 7-phosphate => D-glycero-beta-D-manno-Heptose 1,7-bisphosphate. ATP + D-glycero-beta-D-manno-Heptose 7-phosphate <=> ADP + D-glycero-beta-D-manno-Heptose 1,7-bisphosphate (R05646, EC 2.7.1.167). Catalysed by D-beta-D-heptose 7-phosphate kinase / D-beta-D-heptose 1-phosphate adenosyltransferase: rfaE2 (LCN96_54500).
(3) D-glycero-beta-D-manno-Heptose 1,7-bisphosphate => D-glycero-beta-D-manno-Heptose 1-phosphate. Reaction R05647.
(4) D-glycero-beta-D-manno-Heptose 1-phosphate => ADP-D-glycero-beta-D-manno-heptose. ATP + D-glycero-beta-D-manno-Heptose 1-phosphate <=> Diphosphate + ADP-D-glycero-beta-D-manno-heptose (R05644, EC 2.7.7.70). Catalysed by D-beta-D-heptose 7-phosphate kinase / D-beta-D-heptose 1-phosphate adenosyltransferase: rfaE2; D-glycero-beta-D-manno-heptose 1-phosphate adenylyltransferase: LCN96_19570.
(5) ADP-D-glycero-beta-D-manno-heptose => ADP-L-glycero-beta-D-manno-heptose. Reaction R05176.

Further reactions:
UDP-N-acetyl-alpha-D-glucosamine => UDP-2-acetamido-2,6-dideoxy-beta-L-arabino-hexos-4-ulose. UDP-N-acetyl-alpha-D-glucosamine <=> UDP-2-acetamido-2,6-dideoxy-beta-L-arabino-hexos-4-ulose + H2O (R09697, EC 4.2.1.115). Catalysed by UDP-N-acetylglucosamine 4,6-dehydratase: pseB (LCN96_05255).
Sedoheptulose 7-phosphate <=> D-glycero-alpha-D-manno-Heptose 7-phosphate (R09769, EC 5.3.1.28). Catalysed by D-sedoheptulose 7-phosphate isomerase: LCN96_35375.
UDP-N-acetyl-alpha-D-glucosamine <=> UDP-N-acetyl-D-mannosamine (R00420, EC 5.1.3.14). Catalysed by UDP-N-acetylglucosamine 2-epimerase (non-hydrolysing): wecB (LCN96_01255).
D-Mannose 1-phosphate <=> GDP-mannose. GTP + D-Mannose 1-phosphate <=> Diphosphate + GDP-mannose (R00885, EC 2.7.7.13). Catalysed by mannose-1-phosphate guanylyltransferase: LCN96_06610; mannose-1-phosphate guanylyltransferase / phosphomannomutase: LCN96_22810.
D-Glucose 1-phosphate <=> UDP-glucose. UTP + D-Glucose 1-phosphate <=> Diphosphate + UDP-glucose (R00289, EC 2.7.7.9). Catalysed by UTP--glucose-1-phosphate uridylyltransferase: galU (LCN96_50980).
N-Acetyl-alpha-D-glucosamine 1-phosphate => UDP-N-acetyl-alpha-D-glucosamine. UTP + N-Acetyl-alpha-D-glucosamine 1-phosphate <=> Diphosphate + UDP-N-acetyl-alpha-D-glucosamine (R00416, EC 2.7.7.23). Catalysed by bifunctional UDP-N-acetylglucosamine pyrophosphorylase / glucosamine-1-phosphate N-acetyltransferase: glmU (LCN96_50540).

Modules complete in this genome:
dTDP-L-Rha biosynthesis, Glc-1P => dTDP-L-Rha (M00793)
